AGORA2 Streptomyces massiliensis AP10: Thiamine metabolism
Organism: Streptomyces massiliensis AP10
10 reactions and 11 genes.

1. 4-amino-5-hydroxymethyl-2-methylpyrimidine synthetase
   5-amino-1-(5-phospho-D-ribosyl)imidazole + Water => 4-Amino-5-hydroxymethyl-2-methylpyrimidine + glycolaldehyde + 0.5 O2 + hydrogenphosphate  (cytosol)
   Genes: Streptomyces_massiliensis_AP10.RAST.CDS.3266

2. hydroxymethylpyrimidine kinase (ATP), EC 2.7.1.49
   4-Amino-5-hydroxymethyl-2-methylpyrimidine + ATP => 4-Amino-2-methyl-5-phosphomethylpyrimidine + ADP + proton  (cytosol)
   Genes: Streptomyces_massiliensis_AP10.RAST.CDS.499

3. phosphomethylpyrimidine kinase, EC 2.7.4.7
   4-Amino-2-methyl-5-phosphomethylpyrimidine + ATP => 2-Methyl-4-amino-5-hydroxymethylpyrimidine diphosphate + ADP  (cytosol)
   Genes: Streptomyces_massiliensis_AP10.RAST.CDS.499

4. thiamine-phosphate diphosphorylase, EC 2.5.1.3
   2-Methyl-4-amino-5-hydroxymethylpyrimidine diphosphate + 4-Methyl-5-(2-phosphoethyl)-thiazole + proton => Diphosphate + Thiamin monophosphate  (cytosol)
   Genes: Streptomyces_massiliensis_AP10.RAST.CDS.5059

5. thiamine-phosphate kinase, EC 2.7.4.16
   ATP + Thiamin monophosphate => ADP + Thiamine diphosphate  (cytosol)
   Genes: Streptomyces_massiliensis_AP10.RAST.CDS.498

6. 4-amino-2-methyl-5-phosphomethylpyrimidine synthetase
   5-amino-1-(5-phospho-D-ribosyl)imidazole + Water + Nicotinamide adenine dinucleotide => 4-Amino-2-methyl-5-phosphomethylpyrimidine + 2 Formate + 3 proton + Nicotinamide adenine dinucleotide - reduced  (cytosol)

7. Glycine oxidase, EC 1.4.3.19
   Glycine + O2 => Hydrogen peroxide + Iminoglycine  (cytosol)
   Genes: Streptomyces_massiliensis_AP10.RAST.CDS.5066 or Streptomyces_massiliensis_AP10.RAST.CDS.6720 or Streptomyces_massiliensis_AP10.RAST.CDS.1421

8. Glycine oxidase, EC 1.4.3.19, 1.4.3.3
   Glycine + Water + O2 => glyoxylate + Hydrogen peroxide + Ammonium  (cytosol)
   Genes: Streptomyces_massiliensis_AP10.RAST.CDS.6720 or Streptomyces_massiliensis_AP10.RAST.CDS.5066 or Streptomyces_massiliensis_AP10.RAST.CDS.1421

9. thiazole phosphate synthesis
   ATP + L-cysteine + 1-deoxy-D-xylulose 5-phosphate + L-tyrosine => 4-Hydroxy-benzyl alcohol + 4-Methyl-5-(2-phosphoethyl)-thiazole + L-alanine + AMP + Carbon dioxide + Water + proton + Diphosphate  (cytosol)
   Genes: Streptomyces_massiliensis_AP10.RAST.CDS.7228 and unknown gene and (Streptomyces_massiliensis_AP10.RAST.CDS.433 or Streptomyces_massiliensis_AP10.RAST.CDS.4143) and unknown gene and Streptomyces_massiliensis_AP10.RAST.CDS.5068 and unknown gene

10. Thiamin Pyrophosphokinase (Ec 2.7.6.2)
   ATP + Thiamin => AMP + proton + Thiamine diphosphate  (cytosol)